A KEGG organism pathway
Organism: Malassezia restricta (Eukaryotes > Fungi > Basidiomycetes > Malasseziomycetes)
The steps and any description are KEGG's general ones. This genome's genes are matched to them by orthology.

Reactions:
  Ammonia => L-Glutamine. ATP + L-Glutamate + Ammonia <=> ADP + Orthophosphate + L-Glutamine (R00253, EC 6.3.1.2). Catalysed by glutamine synthetase: MRET_2246.
  L-Glutamate <=> Ammonia. L-Glutamate + NAD+ + H2O <=> 2-Oxoglutarate + Ammonia + NADH + H+ (R00243, EC 1.4.1.2). Catalysed by glutamate dehydrogenase: MRET_2957.
  L-Glutamine => L-Glutamate. 2 L-Glutamate + NAD+ <=> L-Glutamine + 2-Oxoglutarate + NADH + H+ (R00093, EC 1.4.1.14). Catalysed by glutamate synthase (NADH): MRET_1549.
  CO2 => HCO3-. HCO3- + H+ <=> CO2 + H2O (R10092, EC 4.2.1.1). Catalysed by carbonic anhydrase: MRET_2000.

This pathway is Nitrogen metabolism - Malassezia restricta.
KEGG pathway mrt00910
Class: Metabolism > Energy metabolism

The biological process of the nitrogen cycle is a complex interplay among different microorganisms catalyzing different reactions, where nitrogen is found in various oxidation states ranging from +5 in nitrate to -3 in ammonia. The core nitrogen cycle involves four reduction pathways and two oxidation pathways. Nitrogen fixation is the process of reducing atmospheric molecular nitrogen to ammonia, a biologically useful reduced form incorporated into amino acids and other vital compounds. The ability of fixing atmospheric nitrogen by the nitrogenase enzyme complex is present in restricted prokaryotes (diazotrophs). The other reduction pathways are assimilatory nitrate reduction and dissimilatory nitrate reduction both for conversion to ammonia, and denitrification. Denitrification is a respiration in which nitrate or nitrite is reduced as a terminal electron acceptor under low oxygen or anoxic conditions, producing gaseous nitrogen compounds (N2, NO and N2O) to the atmosphere. The two oxidation pathways are nitrification and anaerobic ammonium oxidation (anammox). Nitrification is the oxidation of ammonia (NH3) with oxygen into nitrite followed by the oxidation of nitrite into nitrate. The first step is performed by ammonia-oxidizing microorganisms (e.g., Nitrosomonas and Nitrosococcus) and the second step by nitrite-oxidizing microorganisms (e.g., Nitrobacter). Anammox is a biochemical process of oxidizing ammonium (NH4+) into dinitrogen gas (N2) using nitrite as an electron acceptor. It occurs in the anammoxosome, a membrane bound compartment inside the cytoplasm, of anammox bacteria (e.g., Planctomycetes).
